MapMan bin: Photosynthesis > photophosphorylation > cytochrome b6/f complex > component PetN
Species: Glycine max
Database: MapMan bin assignment (PLAZA 5.0)
Identifier: 1.1.2.8
Parent bin: Photosynthesis > photophosphorylation > cytochrome b6/f complex

Genes assigned to this bin (1):
- Glyma.09G171300
